Homologous recombination - Kushneria konosiri
KEGG pathway kus03440
Organism: Kushneria konosiri (Prokaryotes > Bacteria > other Gammaproteobacteria > Kushneria)
Derived from the reference map by orthology, which does not show that the pathway is active here.
Class: Genetic Information Processing > Replication and repair

## Genes
B9G99_03005: DHH family phosphoesterase [K07462; EC 3.1.-.-]
B9G99_03460: single-stranded DNA-binding protein [K03111]
B9G99_05455: DNA replication/repair protein RecF [K03629]
B9G99_14170: DNA repair protein RecO [K03584]
B9G99_00670: recombination protein RecR [K06187]
B9G99_10945: recombinase RecA [K03553]
B9G99_08635: DNA polymerase I [K02335; EC 2.7.7.7]
B9G99_14855: Holliday junction branch migration protein RuvA [K03550]
B9G99_14850: Holliday junction branch migration DNA helicase RuvB [K03551; EC 5.6.2.4]
B9G99_14860: crossover junction endodeoxyribonuclease RuvC [K01159; EC 3.1.21.10]
B9G99_05850: ATP-dependent DNA helicase RecG [K03655; EC 5.6.2.4]
B9G99_12695: exodeoxyribonuclease V subunit beta [K03582; EC 3.1.11.5]
B9G99_12570: exodeoxyribonuclease V subunit gamma [K03583; EC 3.1.11.5]
B9G99_12700: exodeoxyribonuclease V subunit alpha [K03581; EC 3.1.11.5]
B9G99_02650: DNA polymerase III subunit alpha [K02337; EC 2.7.7.7]
B9G99_05460: DNA polymerase III subunit beta [K02338; EC 2.7.7.7]
B9G99_00680: hypothetical protein [K02343; EC 2.7.7.7]
B9G99_00470: DNA polymerase III subunit delta [K02340; EC 2.7.7.7]
B9G99_14030: DNA polymerase III subunit delta' [K02341; EC 2.7.7.7]
B9G99_14530: DNA polymerase III subunit epsilon [K02342; EC 2.7.7.7]
B9G99_14565: DNA polymerase III subunit epsilon [K02342; EC 2.7.7.7]
B9G99_09050: DNA polymerase III subunit epsilon [K02342; EC 2.7.7.7]
B9G99_09790: DNA polymerase III subunit chi [K02339; EC 2.7.7.7]
B9G99_02520: primosomal protein N' [K04066; EC 5.6.2.4]
